Chlorella Ohadii GEM (fayazsoleymani/c_ohadii_GEM): Rubisco shunt
Organism: Chlorella ohadii
8 reactions and 11 genes.
The model file names no subsystems; reactions are grouped by the subsystem or pathway that their identifiers have in BiGG, VMH, KEGG or MetaCyc, so a group may be only a fragment of its pathway.

reaction | equation | compartment | EC | gene rule | PMID
1TRANSKETO-RXN: sedoheptulose-7-phosphate:D-glyceraldehyde-3-phosphate glycoaldehyde transferase;transketolase | D-SEDOHEPTULOSE-7-P + D-glyceraldehyde 3-phosphate → RIBOSE-5P + D-xylulose 5-phosphate | chloroplast | 2.2.1.1 | KAI7835555.1 | -
ACETOLACTATE-DECARBOXYLASE-RXN: alpha-acetolactate decarboxylase | (S)-2-acetolactate [cytoplasm] + H+ [cytoplasm] + 1.16028e-05 prot_KAI7843054.1 [0] → CO2 [cytoplasm] + (R)-acetoin [cytoplasm] | several | 4.1.1.5 | KAI7837073.1 | -
UDPREDUCT-RXN: UDP reductase | Red-Thioredoxin + UDP → dUDP + Ox-Thioredoxin + H2O | cytoplasm | 1.17.4.1 | KAI7841796.1 or KAI7846233.1 or KAI7846232.1 or KAI7836306.1 | -
GLUTATHIONE-PEROXIDASE-RXN: glutathione peroxidase | 2 glutathione + hydrogen peroxide → 2 H2O + glutathione disulfide | chloroplast | 1.11.1.9 | KAI7836138.1 or KAI7837566.1 or KAI7839624.1 or KAI7843640.1 or KAI7836894.1 | -
tRXN_5-PHOSPHO-RIBOSYL-GLYCINEAMIDE_ch_mi | N1-(5-phospho-beta-D-ribosyl)glycinamide [chloroplast] → N1-(5-phospho-beta-D-ribosyl)glycinamide [mitochondrion] | several | - | - | -
tRXN_HISTIDINOL_ch_mi | histidinol [chloroplast] → histidinol [mitochondrion] | several | - | - | -
tRXN_MG+2_ex_cy | Mg2+ [extracellular] → Mg2+ [cytoplasm] | several | - | - | -
tRXN_PGpl-34_3_cy_th | [GP0401] PG(18:2(9Z,12Z)/16:1(3E)), prokaryotic [cytoplasm] → [GP0401] PG(18:2(9Z,12Z)/16:1(3E)), prokaryotic [thylakoidPlastid] | several | - | - | -

Genes: KAI7835555.1, KAI7837073.1, KAI7841796.1, KAI7846233.1, KAI7846232.1, KAI7836306.1, KAI7836138.1, KAI7837566.1, KAI7839624.1, KAI7843640.1, KAI7836894.1